Organism: Cardamine hirsuta
Source: MapMan bin assignment (PLAZA 5.0)

Genes assigned to this bin (2):
- CARHR203030
- CARHR293810

MapMan bin: RNA biosynthesis > RNA polymerase II-dependent transcription > RNA polymerase-II phosphorylation/dephosphorylation > CTDK-I protein kinase complex > catalytic component CDKC-1/CTK1
Identifier: 15.3.2.1.1
Parent bin: RNA biosynthesis > RNA polymerase II-dependent transcription > RNA polymerase-II phosphorylation/dephosphorylation > CTDK-I protein kinase complex
